Organism: Populus trichocarpa
Source: MapMan bin assignment (PLAZA 5.0)

Class I (3):
- LOC7491430 (ADP-ribosylation factor GTPase-activating protein AGD3)
- LOC7496532 (ADP-ribosylation factor GTPase-activating protein AGD3)
- LOC7456644 (ADP-ribosylation factor GTPase-activating protein AGD1)

Class II (9):
- LOC7485584 (ADP-ribosylation factor GTPase-activating protein AGD5)
- LOC18106269 (probable ADP-ribosylation factor GTPase-activating protein AGD6)
- LOC18097461 (ADP-ribosylation factor GTPase-activating protein AGD5)
- LOC7454035 (probable ADP-ribosylation factor GTPase-activating protein AGD15)
- LOC18095647 (ADP-ribosylation factor GTPase-activating protein AGD5)
- LOC18096976 (probable ADP-ribosylation factor GTPase-activating protein AGD8)
- LOC7462363 (ADP-ribosylation factor GTPase-activating protein AGD5)
- LOC18094163 (probable ADP-ribosylation factor GTPase-activating protein AGD8)
- LOC7454918 (probable ADP-ribosylation factor GTPase-activating protein AGD6)

Class III (2):
- LOC7487566 (ADP-ribosylation factor GTPase-activating protein AGD12)
- LOC18103294 (ADP-ribosylation factor GTPase-activating protein AGD12)

Class IV (1):
LOC7475515

MapMan bin: Vesicle trafficking > post-Golgi trafficking > coat protein recruiting > ARF-GTPase activation
Identifier: 22.3.2.3
Parent bin: Vesicle trafficking > post-Golgi trafficking > coat protein recruiting
Child terms with annotated genes: Vesicle trafficking > post-Golgi trafficking > coat protein recruiting > ARF-GTPase activation > class I ARF-GAP protein (3); Vesicle trafficking > post-Golgi trafficking > coat protein recruiting > ARF-GTPase activation > class II ARF-GAP protein (9); Vesicle trafficking > post-Golgi trafficking > coat protein recruiting > ARF-GTPase activation > class III ARF-GAP protein (2); Vesicle trafficking > post-Golgi trafficking > coat protein recruiting > ARF-GTPase activation > class IV ARF-GAP protein (1)
